Pathway: Sphingolipid metabolism - Pleurodeles waltl (Iberian ribbed newt)
KEGG pathway pwl00600
Organism: Pleurodeles waltl (Iberian ribbed newt) (Eukaryotes > Animals > Amphibians > Caudata)
Projected from a reference pathway through KEGG orthologs, so not all of it need apply to this organism.
Class: Metabolism > Lipid metabolism

[Sphingosine biosynthesis (module M00099, complete in this genome)]
Step 1: Palmitoyl-CoA => 3-Dehydrosphinganine. Palmitoyl-CoA + L-Serine <=> 3-Dehydrosphinganine + CoA + CO2 (R01281, EC 2.3.1.50). Catalysed by serine palmitoyltransferase: SPTLC2 (138260167), SPTLC1 (138287017), SPTLC3 (138295671).
Step 2: 3-Dehydrosphinganine => Sphinganine. Sphinganine + NADP+ <=> 3-Dehydrosphinganine + NADPH + H+ (R02978, EC 1.1.1.102). Catalysed by 3-dehydrosphinganine reductase: KDSR (138279938).
Step 3: Sphinganine => Dihydroceramide. Acyl-CoA + Sphinganine <=> CoA + Dihydroceramide (R06517, EC 2.3.1.291, 2.3.1.297, 2.3.1.298, 2.3.1.299). Catalysed by sphingoid base N-stearoyltransferase: CERS1 (138267942); sphingoid base N-palmitoyltransferase: CERS6 (138285397), CERS5 (138292326); very-long-chain ceramide synthase: 138267580, CERS2 (138268657); very-long-chain ceramide synthase / ultra-long-chain ceramide synthase: CERS3 (138284240).
Step 4: Dihydroceramide => N-Acylsphingosine. Dihydroceramide + 2 Ferrocytochrome b5 + Oxygen + 2 H+ <=> N-Acylsphingosine + 2 Ferricytochrome b5 + 2 H2O (R06519, EC 1.14.19.17). Catalysed by sphingolipid 4-desaturase/C4-monooxygenase: DEGS2 (138260132), DEGS1 (138295488).
Step 5: N-Acylsphingosine => Sphingosine. N-Acylsphingosine + H2O <=> Fatty acid + Sphingosine (R01494, EC 3.5.1.23). Catalysed by alkaline ceramidase: ACER1 (138267582), ACER2 (138300215); acid ceramidase: ASAH1 (138246067); neutral ceramidase: ASAH2 (138302070).

[Lactosylceramide biosynthesis (module M00066, complete in this genome)]
Step 1: N-Acylsphingosine => Glucosylceramide. UDP-glucose + N-Acylsphingosine <=> UDP + Glucosylceramide (R01497, EC 2.4.1.80). Catalysed by ceramide glucosyltransferase: UGCG (138299971).
Step 2: Glucosylceramide => Lactosylceramide. Glucosylceramide + UDP-alpha-D-galactose <=> Lactosylceramide + UDP (R03354, EC 2.4.1.274). Catalysed by beta-1,4-galactosyltransferase 6: B4GALT6 (138282470).

[Sphingosine degradation (module M00100, complete in this genome)]
Step 1: Sphingosine => Sphingosine 1-phosphate. Sphingosine + ATP <=> Sphingosine 1-phosphate + ADP (R01926, EC 2.7.1.91). Catalysed by sphingosine kinase: SPHK1 (138246046), SPHK2 (138246236).
Step 2: Sphingosine 1-phosphate => Ethanolamine phosphate. Sphingosine 1-phosphate <=> Ethanolamine phosphate + Hexadecenal (R06516, EC 4.1.2.27). Catalysed by sphinganine-1-phosphate aldolase: SGPL1 (138300799).

[Sulfoglycolipids biosynthesis, ceramide/1-alkyl-2-acylglycerol => sulfatide/seminolipid (module M00067, complete in this genome)]
Step 1: N-Acylsphingosine => Galactosylceramide. UDP-alpha-D-galactose + N-Acylsphingosine <=> UDP + Galactosylceramide (R01500, EC 2.4.1.47). Catalysed by ceramide galactosyltransferase: UGT8 (138301704).
Step 2: Galactosylceramide => Sulfatide. 3'-Phosphoadenylyl sulfate + Galactosylceramide <=> Adenosine 3',5'-bisphosphate + Sulfatide (R04017, EC 2.8.2.11). Catalysed by galactosylceramide sulfotransferase: 138293896.
Step 3: New starting compound: 1-Alkyl-2-acylglycerol => Galactosyl-1-alkyl-2-acylglycerol. 1-Alkyl-2-acylglycerol + UDP-alpha-D-galactose <=> Galactosyl-1-alkyl-2-acylglycerol + UDP (R10804, EC 2.4.1.47). Catalysed by ceramide galactosyltransferase: UGT8.
Step 4: Galactosyl-1-alkyl-2-acylglycerol => Seminolipid. 3'-Phosphoadenylyl sulfate + Galactosyl-1-alkyl-2-acylglycerol <=> Adenosine 3',5'-bisphosphate + Seminolipid (R10805, EC 2.8.2.11). Catalysed by galactosylceramide sulfotransferase: 138293896.

[Further reactions]
  Dihydroceramide => Sphinganine. Dihydroceramide + H2O <=> Fatty acid + Sphinganine (R06518, EC 3.5.1.23). Catalysed by dihydroceramidase: ACER3 (138249795); acid ceramidase: ASAH1; neutral ceramidase: ASAH2.
  Sphinganine => Sphinganine 1-phosphate. ATP + Sphinganine <=> ADP + Sphinganine 1-phosphate (R02976, EC 2.7.1.91). Catalysed by sphingosine kinase: SPHK1, SPHK2.
  Sphinganine 1-phosphate => Ethanolamine phosphate. Sphinganine 1-phosphate <=> Ethanolamine phosphate + Hexadecanal (R02464, EC 4.1.2.27). Catalysed by sphinganine-1-phosphate aldolase: SGPL1.
  Sphinganine 1-phosphate => Sphinganine. Sphinganine 1-phosphate + H2O <=> Sphinganine + Orthophosphate (R06520, EC 3.1.3.4). Catalysed by phospholipid phosphatase: PLPP2 (138267386), PLPP1 (138283902), 138292067, PLPP3 (138293394); sphingosine-1-phosphate phosphatase 1: SGPP1 (138259545); sphingosine-1-phosphate phosphotase 2: SGPP2 (138265604).
  Phytoceramide => Phytosphingosine. Phytoceramide + H2O <=> Fatty acid + Phytosphingosine (R06528, EC 3.5.1.23). Catalysed by acid ceramidase: ASAH1; neutral ceramidase: ASAH2.
  N-Acylsphingosine => Ceramide 1-phosphate. ATP + N-Acylsphingosine <=> ADP + Ceramide 1-phosphate (R01495, EC 2.7.1.138). Catalysed by ceramide kinase: 138260858, CERK (138288291).
  Ceramide 1-phosphate => N-Acylsphingosine. Ceramide 1-phosphate + H2O <=> N-Acylsphingosine + Orthophosphate (R06522, EC 3.1.3.4). Catalysed by phospholipid phosphatase: PLPP2, PLPP1, 138292067, PLPP3; sphingosine-1-phosphate phosphatase 1: SGPP1; sphingosine-1-phosphate phosphotase 2: SGPP2.
  Galactosylceramide => N-Acylsphingosine. Galactosylceramide + H2O <=> D-Galactose + N-Acylsphingosine (R03617, EC 3.2.1.46). Catalysed by galactosylceramidase: GALC (138260037).
  Sphingomyelin => N-Acylsphingosine. Sphingomyelin + H2O <=> N-Acylsphingosine + Choline phosphate (R02541, EC 3.1.4.12). Catalysed by sphingomyelin phosphodiesterase: SMPD1 (138249691); sphingomyelin phosphodiesterase 2: SMPD2 (138299998); sphingomyelin phosphodiesterase 3: 138252759, SMPD3 (138267954); sphingomyelin phosphodiesterase 4: SMPD4 (138266383); ectonucleotide pyrophosphatase/phosphodiesterase family member 7: ENPP7 (138245789), 138260762.
  N-Acylsphingosine <=> Sphingomyelin. N-Acylsphingosine + Phosphatidylcholine <=> Sphingomyelin + 1,2-Diacyl-sn-glycerol (R08969, EC 2.7.8.27). Catalysed by sphingomyelin synthase / ceramide phosphoethanolamine synthase / phosphatidylethanolamine phospholipase C: SGMS1 (138300476).
  N-Acylsphingosine => Ceramide phosphoethanolamine. Phosphatidylethanolamine + N-Acylsphingosine <=> Ceramide phosphoethanolamine + 1,2-Diacyl-sn-glycerol (R13541, EC 2.7.8.48). Catalysed by sphingomyelin synthase / ceramide phosphoethanolamine synthase / phosphatidylethanolamine phospholipase C: SGMS1; ceramide phosphoethanolamine synthase / phosphatidylethanolamine phospholipase C: SAMD8 (138300943).
  Digalactosylceramide => Galactosylceramide. Digalactosylceramide + H2O <=> Galactosylceramide + D-Galactose (R04019, EC 3.2.1.22). Catalysed by alpha-galactosidase: GLA (138265624).
  Sulfatide => Galactosylceramide. Sulfatide + H2O <=> Galactosylceramide + Sulfate (R04856, EC 3.1.6.8). Catalysed by arylsulfatase A: 138288162, 138293756.
  Digalactosylceramide => Digalactosylceramide sulfate. 3'-Phosphoadenylyl sulfate + Digalactosylceramide <=> Adenosine 3',5'-bisphosphate + Digalactosylceramide sulfate (R05105, EC 2.8.2.11). Catalysed by galactosylceramide sulfotransferase: 138293896.
  Sphingosine => N-Acylsphingosine. Acyl-CoA + Sphingosine <=> CoA + N-Acylsphingosine (R01496, EC 2.3.1.291, 2.3.1.297, 2.3.1.298, 2.3.1.299). Catalysed by sphingoid base N-stearoyltransferase: CERS1; sphingoid base N-palmitoyltransferase: CERS6, CERS5; very-long-chain ceramide synthase: 138267580, CERS2; very-long-chain ceramide synthase / ultra-long-chain ceramide synthase: CERS3.
  Sphingosine => Psychosine. UDP-alpha-D-galactose + Sphingosine <=> UDP + Psychosine (R01928, EC 2.4.1.47). Catalysed by ceramide galactosyltransferase: UGT8.
  Psychosine => Sphingosine. Psychosine + H2O <=> D-Galactose + Sphingosine (R13179, EC 3.2.1.46). Catalysed by galactosylceramidase: GALC.
  Glucosylceramide => N-Acylsphingosine. Glucosylceramide + H2O <=> D-Glucose + N-Acylsphingosine (R01498, EC 3.2.1.45). Catalysed by glucosylceramidase: GBA1 (138268609); non-lysosomal glucosylceramidase: GBA2 (138252019).
  Lactosylceramide => Glucosylceramide. Lactosylceramide + H2O <=> Glucosylceramide + D-Galactose (R03355, EC 3.2.1.23). Catalysed by beta-galactosidase: GLB1 (138266011).
  Lactosylceramide => Lactosylceramide sulfate. 3'-Phosphoadenylyl sulfate + Lactosylceramide <=> Adenosine 3',5'-bisphosphate + Lactosylceramide sulfate (R12960, EC 2.8.2.11). Catalysed by galactosylceramide sulfotransferase: 138293896.
  Lactosylceramide sulfate => Lactosylceramide. Lactosylceramide sulfate + H2O <=> Lactosylceramide + Sulfate (R12961, EC 3.1.6.8). Catalysed by arylsulfatase A: 138288162, 138293756.
  Lactosylceramide sulfate => Gangliotriaosylceramide-II3 sulfate. UDP-N-acetyl-D-galactosamine + Lactosylceramide sulfate <=> UDP + Gangliotriaosylceramide-II3 sulfate (R12962, EC 2.4.1.92). Catalysed by (N-Acetylneuraminyl)-galactosylglucosylceramide N-acetylgalactosaminyltransferase: B4GALNT1 (138292308).
  Gangliotriaosylceramide-II3 sulfate => Lactosylceramide sulfate. Gangliotriaosylceramide-II3 sulfate + H2O <=> Lactosylceramide sulfate + N-Acetyl-D-galactosamine (R12963, EC 3.2.1.52). Catalysed by hexosaminidase: HEXA (138283967), HEXB (138284753).
  Sphingosine 1-phosphate => Sphingosine. Sphingosine 1-phosphate + H2O <=> Sphingosine + Orthophosphate (R06521, EC 3.1.3.4). Catalysed by phospholipid phosphatase: PLPP2, PLPP1, 138292067, PLPP3; sphingosine-1-phosphate phosphatase 1: SGPP1; sphingosine-1-phosphate phosphotase 2: SGPP2.
  GM4 => Galactosylceramide. Galactosylceramide + N-Acetylneuraminate <=> GM4 + H2O (R04018, EC 3.2.1.18). Catalysed by sialidase-2/3/4: NEU3 (138249752), 138249753, NEU2 (138265107), NEU4 (138265684).
  Globoside => alpha-D-Galactosyl-(1->4)-beta-D-galactosyl-(1->4)-beta-D-glucosyl-(1<->1)-ceramide. alpha-D-Galactosyl-(1->4)-beta-D-galactosyl-(1->4)-beta-D-glucosyl-(1<->1)-ceramide + N-Acetyl-D-galactosamine <=> Globoside + H2O (R04184, EC 3.2.1.52). Catalysed by hexosaminidase: HEXA, HEXB.
  alpha-D-Galactosyl-(1->4)-beta-D-galactosyl-(1->4)-beta-D-glucosyl-(1<->1)-ceramide => Lactosylceramide. alpha-D-Galactosyl-(1->4)-beta-D-galactosyl-(1->4)-beta-D-glucosyl-(1<->1)-ceramide + H2O <=> D-Galactose + Lactosylceramide (R03618, EC 3.2.1.22). Catalysed by alpha-galactosidase: GLA.
  D-Galactosyl-N-acetyl-D-galactosaminyl-(N-acetylneuraminyl)-D-galactosyl-D-glucosylceramide => N-Acetyl-D-galactosaminyl-(N-acetylneuraminyl)-D-galactosyl-D-glucosylceramide. D-Galactosyl-N-acetyl-D-galactosaminyl-(N-acetylneuraminyl)-D-galactosyl-D-glucosylceramide + H2O <=> N-Acetyl-D-galactosaminyl-(N-acetylneuraminyl)-D-galactosyl-D-glucosylceramide + D-Galactose (R04633, EC 3.2.1.23). Catalysed by beta-galactosidase: GLB1.
  N-Acetyl-D-galactosaminyl-(N-acetylneuraminyl)-D-galactosyl-D-glucosylceramide => GM3. N-Acetyl-D-galactosaminyl-(N-acetylneuraminyl)-D-galactosyl-D-glucosylceramide + H2O <=> GM3 + N-Acetyl-D-galactosamine (R04586, EC 3.2.1.52). Catalysed by hexosaminidase: HEXA, HEXB.
  GM3 => Lactosylceramide. Lactosylceramide + N-Acetylneuraminate <=> GM3 + H2O (R03491, EC 3.2.1.18). Catalysed by sialidase-2/3/4: NEU3, 138249753, NEU2, NEU4.
  GA1 => GA2. GA1 + H2O <=> GA2 + D-Galactose (R05112, EC 3.2.1.23). Catalysed by beta-galactosidase: GLB1.
  GA2 => Lactosylceramide. GA2 + H2O <=> Lactosylceramide + N-Acetyl-D-galactosamine (R03492, EC 3.2.1.52). Catalysed by hexosaminidase: HEXA, HEXB.
  D-Glucosylsphingosine => Sphingosine. D-Glucosylsphingosine + H2O <=> D-Glucose + Sphingosine (R13178, EC 3.2.1.45). Catalysed by glucosylceramidase: GBA1; non-lysosomal glucosylceramidase: GBA2.

[Other genes on the map]
  PSAP (138300788): saposin [K12382]
  GM2A (138245725): ganglioside GM2 activator [K12383]

[Modules complete in this genome]
  Lactosylceramide biosynthesis (M00066)
  Sphingosine biosynthesis (M00099)
  Sphingosine degradation (M00100)
  Sulfoglycolipids biosynthesis, ceramide/1-alkyl-2-acylglycerol => sulfatide/seminolipid (M00067)
  Ceramide biosynthesis (M00094)
